G1 phase

Organism: Oryza glaberrima
Source: Plant Reactome R-OGL-9640760

Inferred computationally, by protein orthology, from the curated rice pathway; names of forms and residue numbers follow that pathway's proteins.

Parent pathway: Mitosis

Steps (the source gives no order; links and order are inferred where one step's product is used by another):

Reaction 1: Formation of partially active CDKA:CycD complex
Inputs: ORGLA02G0016700 + CycD
Outputs: CDKA:CycD
Takes place in: nucleoplasm
Where:
  CycD = any of ORGLA09G0063800, LOC127784054, LOC127781122
  CDKA:CycD = complex of ORGLA02G0016700, CycD
Next: step 2, step 3

Reaction 2: Formation of active Phospho-CDKA:CycD complex
Inputs: CDKA:CycD + ATP
Outputs: Phospho-CDKA:CycD + ADP
Takes place in: nucleoplasm
Enzyme or catalyst: CAK:CycH-1, cyclin-dependent protein serine/threonine kinase activity (EC 2.7.11.22)
Where:
  Phospho-CDKA:CycD = complex of CycD, phospho-ORGLA02G0016700
  phospho-ORGLA02G0016700: with phosphorylated residue
  CAK:CycH-1 = complex of Ghost homologue of CAK, LOC127765037

Reaction 3: Inactivation of CDKA:CycD complex by binding of CDK inhibitors
Inputs: KRP + CDKA:CycD
Outputs: CDKA:CycD:KRP
Takes place in: nucleoplasm
Where:
  KRP = any of LOC127761551, ORGLA06G0067600, LOC127755092, LOC127768775
  CDKA:CycD:KRP = complex of KRP, CDKA:CycD

Participating genes (9): LOC127755092, LOC127761551, LOC127765037, LOC127768775, LOC127781122, LOC127784054, ORGLA02G0016700, ORGLA06G0067600, ORGLA09G0063800